Menaquinone biosynthesis in Gracilibacillus ureilyticus

Class: Quinol/quinone metabolism. Proteins placed by automatic annotation (unreviewed entries).

Sub-pathway: menaquinol from 1,4-dihydroxy-2-naphthoate
Step 1 of 2: 1,4-dihydroxy-2-naphthoate polyprenyltransferase (EC 2.5.1.74). Genes: menA (SAMN04487944_114135, A0A1H9TRJ8)
  an all-trans-polyprenyl diphosphate + 1,4-dihydroxy-2-naphthoate + H(+) = a 2-demethylmenaquinol + CO2 + diphosphate [RHEA:26478]
Step 2 of 2: demethylmenaquinone methyltransferase (EC 2.1.1.163). Genes: menG (SAMN04487944_101347, A0A1H9LPE8)
  a 2-demethylmenaquinol + S-adenosyl-L-methionine = a menaquinol + S-adenosyl-L-homocysteine + H(+) [RHEA:42640]

Not placed at a step:
Member: o-succinylbenzoate--CoA ligase (EC 6.2.1.26). Genes: menE (SAMN04487944_114130, A0A1H9TQT8)
  2-succinylbenzoate + ATP + CoA = 2-succinylbenzoyl-CoA + AMP + diphosphate [RHEA:17009]
Member: 2-succinyl-5-enolpyruvyl-6-hydroxy-3-cyclohexene-1-carboxylic-acid synthase (EC 2.2.1.9). Genes: menD (SAMN04487944_114133, A0A1H9TRI6)
  isochorismate + 2-oxoglutarate + H(+) = 5-enolpyruvoyl-6-hydroxy-2-succinyl-cyclohex-3-ene-1-carboxylate + CO2 [RHEA:25593]
Member: 2-succinyl-6-hydroxy-2,4-cyclohexadiene-1-carboxylate synthase (EC 4.2.99.20). Genes: menH (SAMN04487944_114132, A0A1H9TQX6)
  5-enolpyruvoyl-6-hydroxy-2-succinyl-cyclohex-3-ene-1-carboxylate = (1R,6R)-6-hydroxy-2-succinyl-cyclohexa-2,4-diene-1-carboxylate + pyruvate [RHEA:25597]
Member: 1,4-dihydroxy-2-naphthoyl-CoA synthase (EC 4.1.3.36). Genes: menB (SAMN04487944_114131, A0A1H9TRC4)
  2-succinylbenzoyl-CoA + H(+) = 1,4-dihydroxy-2-naphthoyl-CoA + H2O [RHEA:26562]
Other members. Genes: SAMN04487944_11217 (A0A1H9SV56)
